Clusters of the STRING functional association network
Organism: Capsella rubella
Each line gives the genes, then the name.

R0F2F0_9BRAS, R0F528_9BRAS, R0F5V5_9BRAS, R0FXG1_9BRAS, R0H1B8_9BRAS, R0HBA0_9BRAS, R0HHJ9_9BRAS, R0HW89_9BRAS, R0IEC4_9BRAS, R0IM04_9BRAS -> Asparaginyl endopeptidase, and Peptidase C1A, propeptide
R0F528_9BRAS, R0HBA0_9BRAS, R0HW89_9BRAS, R0IEC4_9BRAS, R0IM04_9BRAS -> Peptidase C1A, propeptide, and Asparaginyl endopeptidase
R0FAC5_9BRAS, R0FCP8_9BRAS, R0G1P1_9BRAS, R0GZT7_9BRAS, R0I2I9_9BRAS, R0IQB8_9BRAS -> Mixed, incl. Serine carboxypeptidase S28, SKS domain, and Papain family cysteine protease
R0F5X6_9BRAS, R0FPV8_9BRAS, R0FSC4_9BRAS, R0FW37_9BRAS, R0FXL1_9BRAS, R0GEW6_9BRAS, R0GN84_9BRAS, R0GQW1_9BRAS, R0GS40_9BRAS, R0HJF1_9BRAS, R0HNC1_9BRAS, R0HQR8_9BRAS, R0I428_9BRAS, R0I913_9BRAS, R0IKI3_9BRAS -> Protein kinase CK2 complex, and Protein of unknown function DUF455
R0F5X6_9BRAS, R0FPV8_9BRAS, R0FW37_9BRAS, R0FXL1_9BRAS, R0GEW6_9BRAS, R0GN84_9BRAS, R0GS40_9BRAS, R0HJF1_9BRAS, R0HNC1_9BRAS, R0HQR8_9BRAS -> Protein kinase CK2 complex, and Negative regulation of circadian rhythm
R0FGV1_9BRAS, R0FR24_9BRAS, R0GL73_9BRAS, R0GTU0_9BRAS, R0IM17_9BRAS -> Mixed, incl. Peptidyl-tRNA hydrolase, and Single-strand binding protein family
R0FPV8_9BRAS, R0FW37_9BRAS, R0FXL1_9BRAS, R0HNC1_9BRAS, R0HQR8_9BRAS -> Receptor Mediated Mitophagy
R0G454_9BRAS, R0GWZ3_9BRAS, R0HGB7_9BRAS, R0HQL4_9BRAS, R0IN30_9BRAS -> Transcription factor GAMYB-like, and Cathepsin propeptide inhibitor domain (I29)
R0EVI4_9BRAS, R0F271_9BRAS, R0F9I2_9BRAS, R0FPW7_9BRAS, R0FVA2_9BRAS, R0G9A4_9BRAS, R0GAR8_9BRAS, R0GJ49_9BRAS, R0GMB3_9BRAS, R0HGN7_9BRAS, R0HGP1_9BRAS, R0HPK3_9BRAS, R0HUD1_9BRAS, R0I142_9BRAS, R0I6A5_9BRAS, R0IDY1_9BRAS -> Mixed, incl. Legume lectin, and Chitin binding domain
R0F9I2_9BRAS, R0FPW7_9BRAS, R0FVA2_9BRAS, R0GAR8_9BRAS, R0GMB3_9BRAS, R0HGN7_9BRAS, R0HGP1_9BRAS, R0HPK3_9BRAS, R0HUD1_9BRAS, R0IDY1_9BRAS -> Mixed, incl. Legume lectin, and Chitin binding domain
R0F9I2_9BRAS, R0GAR8_9BRAS, R0GMB3_9BRAS, R0HUD1_9BRAS, R0IDY1_9BRAS -> Legume lectin, and Chitin binding domain
R0F271_9BRAS, R0G9A4_9BRAS, R0GJ49_9BRAS, R0I142_9BRAS, R0I6A5_9BRAS -> Mixed, incl. RHD3/Sey1, and Cellular heat acclimation
R0G6Z3_9BRAS, R0G8U2_9BRAS, R0GTU8_9BRAS, R0HWQ7_9BRAS, R0IKB5_9BRAS, R0IMR6_9BRAS -> Mixed, incl. Ribosomal L18 of archaea, bacteria, mitoch. and chloroplast, and mRNA stabilization
R0ESU4_9BRAS, R0EZR7_9BRAS, R0F9M1_9BRAS, R0F9T1_9BRAS, R0FB53_9BRAS, R0FHU7_9BRAS, R0FTT8_9BRAS, R0G1D3_9BRAS, R0G1Z0_9BRAS, R0G7L1_9BRAS, R0G9N0_9BRAS, R0GA08_9BRAS, R0GC02_9BRAS, R0GCZ2_9BRAS, R0GF59_9BRAS, R0GIN0_9BRAS, R0GR35_9BRAS, R0H0P6_9BRAS, R0H3B6_9BRAS, R0H5L4_9BRAS, R0H868_9BRAS, R0H8X3_9BRAS, R0HEP4_9BRAS, R0HF85_9BRAS, R0HJ01_9BRAS, R0HJ28_9BRAS, R0HRB8_9BRAS, R0HSD7_9BRAS, R0HUW8_9BRAS, R0HVF2_9BRAS, R0HXZ8_9BRAS, R0HY31_9BRAS, R0HY86_9BRAS, R0HYI1_9BRAS, R0I009_9BRAS, R0I2Z5_9BRAS, R0I5W8_9BRAS, R0I671_9BRAS, R0ICE3_9BRAS, R0ICP5_9BRAS, R0IDT5_9BRAS, R0IDW1_9BRAS, R0IE99_9BRAS, R0IGC2_9BRAS -> Mixed, incl. Domain of unknown function DUF4371, and Degradation of the extracellular matrix
R0ESU4_9BRAS, R0EZR7_9BRAS, R0F9M1_9BRAS, R0F9T1_9BRAS, R0FHU7_9BRAS, R0FTT8_9BRAS, R0G1Z0_9BRAS, R0G7L1_9BRAS, R0G9N0_9BRAS, R0GA08_9BRAS, R0GC02_9BRAS, R0GCZ2_9BRAS, R0GF59_9BRAS, R0GIN0_9BRAS, R0GR35_9BRAS, R0H0P6_9BRAS, R0H3B6_9BRAS, R0H5L4_9BRAS, R0H868_9BRAS, R0H8X3_9BRAS, R0HEP4_9BRAS, R0HF85_9BRAS, R0HJ01_9BRAS, R0HJ28_9BRAS, R0HRB8_9BRAS, R0HUW8_9BRAS, R0HVF2_9BRAS, R0HXZ8_9BRAS, R0HY86_9BRAS, R0HYI1_9BRAS, R0I009_9BRAS, R0I2Z5_9BRAS, R0I5W8_9BRAS, R0I671_9BRAS, R0ICE3_9BRAS, R0ICP5_9BRAS, R0IDT5_9BRAS, R0IDW1_9BRAS, R0IE99_9BRAS -> Mixed, incl. Domain of unknown function DUF4371, and Degradation of the extracellular matrix
R0ESU4_9BRAS, R0EZR7_9BRAS, R0F9M1_9BRAS, R0FHU7_9BRAS, R0FTT8_9BRAS, R0G1Z0_9BRAS, R0G7L1_9BRAS, R0G9N0_9BRAS, R0GA08_9BRAS, R0GC02_9BRAS, R0GCZ2_9BRAS, R0GIN0_9BRAS, R0GR35_9BRAS, R0H0P6_9BRAS, R0H3B6_9BRAS, R0H868_9BRAS, R0H8X3_9BRAS, R0HEP4_9BRAS, R0HF85_9BRAS, R0HJ01_9BRAS, R0HJ28_9BRAS, R0HRB8_9BRAS, R0HUW8_9BRAS, R0HVF2_9BRAS, R0HXZ8_9BRAS, R0HY86_9BRAS, R0HYI1_9BRAS, R0I2Z5_9BRAS, R0I5W8_9BRAS, R0I671_9BRAS, R0ICE3_9BRAS, R0IDT5_9BRAS, R0IDW1_9BRAS -> Mixed, incl. Domain of unknown function DUF4371, and Degradation of the extracellular matrix
R0ESU4_9BRAS, R0EZR7_9BRAS, R0FHU7_9BRAS, R0FTT8_9BRAS, R0G7L1_9BRAS, R0G9N0_9BRAS, R0GA08_9BRAS, R0GC02_9BRAS, R0GCZ2_9BRAS, R0GIN0_9BRAS, R0H0P6_9BRAS, R0H3B6_9BRAS, R0H868_9BRAS, R0H8X3_9BRAS, R0HEP4_9BRAS, R0HF85_9BRAS, R0HJ01_9BRAS, R0HJ28_9BRAS, R0HRB8_9BRAS, R0HUW8_9BRAS, R0HVF2_9BRAS, R0HXZ8_9BRAS, R0HYI1_9BRAS, R0I2Z5_9BRAS, R0I671_9BRAS, R0ICE3_9BRAS, R0IDT5_9BRAS, R0IDW1_9BRAS -> Mixed, incl. Domain of unknown function DUF4371, and ESC/E(Z) complex
R0FTT8_9BRAS, R0G7L1_9BRAS, R0GA08_9BRAS, R0GC02_9BRAS, R0GCZ2_9BRAS, R0H0P6_9BRAS, R0H3B6_9BRAS, R0H8X3_9BRAS, R0HF85_9BRAS, R0HJ28_9BRAS, R0HRB8_9BRAS, R0HUW8_9BRAS, R0HVF2_9BRAS, R0HXZ8_9BRAS, R0I2Z5_9BRAS, R0I671_9BRAS, R0ICE3_9BRAS, R0IDT5_9BRAS -> Domain of unknown function DUF4371, and ESC/E(Z) complex
R0FTT8_9BRAS, R0GA08_9BRAS, R0GCZ2_9BRAS, R0H0P6_9BRAS, R0H3B6_9BRAS, R0HJ28_9BRAS, R0HRB8_9BRAS, R0HUW8_9BRAS, R0HVF2_9BRAS, R0HXZ8_9BRAS, R0I2Z5_9BRAS, R0IDT5_9BRAS -> Domain of unknown function DUF4371, and ESC/E(Z) complex
R0GA08_9BRAS, R0H0P6_9BRAS, R0HJ28_9BRAS, R0HUW8_9BRAS, R0HXZ8_9BRAS, R0I2Z5_9BRAS -> Zinc finger in transposases and transcription factors, and Zn_pept
R0ESU4_9BRAS, R0EZR7_9BRAS, R0FHU7_9BRAS, R0G9N0_9BRAS, R0GIN0_9BRAS, R0H868_9BRAS, R0HEP4_9BRAS, R0HJ01_9BRAS, R0HYI1_9BRAS, R0IDW1_9BRAS -> Serpin family, and Degradation of the extracellular matrix
R0GIN0_9BRAS, R0HEP4_9BRAS, R0HJ01_9BRAS, R0HYI1_9BRAS, R0IDW1_9BRAS -> Serpin family, and Degradation of the extracellular matrix
R0ESU4_9BRAS, R0EZR7_9BRAS, R0FHU7_9BRAS, R0G9N0_9BRAS, R0H868_9BRAS -> Serpin family, and Domain of unknown function (DUF4371)
R0FB53_9BRAS, R0G1D3_9BRAS, R0HSD7_9BRAS, R0HY31_9BRAS, R0IGC2_9BRAS -> Domain of unknown function (DUF4371), and PP-loop family
R0ESQ0_9BRAS, R0FL42_9BRAS, R0FX46_9BRAS, R0G1S3_9BRAS, R0G1V1_9BRAS, R0GFZ2_9BRAS, R0GGL7_9BRAS, R0GLQ1_9BRAS, R0GPK6_9BRAS, R0GQ31_9BRAS, R0GTH3_9BRAS, R0GU83_9BRAS, R0HCP2_9BRAS, R0HG57_9BRAS, R0HGL1_9BRAS, R0I9J1_9BRAS, R0IC02_9BRAS -> Mixed, incl. Serpin superfamily, and Aminopeptidase N-like , N-terminal domain
R0ESQ0_9BRAS, R0FL42_9BRAS, R0FX46_9BRAS, R0G1S3_9BRAS, R0GFZ2_9BRAS, R0GGL7_9BRAS, R0GPK6_9BRAS, R0HCP2_9BRAS, R0HG57_9BRAS, R0HGL1_9BRAS -> Serpin superfamily, and Chloroplast enhancing stress tolerance protein
R0FL42_9BRAS, R0G1S3_9BRAS, R0GFZ2_9BRAS, R0HG57_9BRAS, R0HGL1_9BRAS -> Mixed, incl. Chloroplast enhancing stress tolerance protein, and Serpin family
R0G1V1_9BRAS, R0GLQ1_9BRAS, R0GQ31_9BRAS, R0GTH3_9BRAS, R0I9J1_9BRAS -> Aminopeptidase N-like , N-terminal domain, and Serpin family
R0EVJ3_9BRAS, R0F4S2_9BRAS, R0G6X1_9BRAS, R0GM29_9BRAS, R0GZD6_9BRAS, R0H6C3_9BRAS, R0IBX2_9BRAS, R0IFT3_9BRAS -> Mixed, incl. Peptidase M28, and Oxysterol-binding protein
R0GCD8_9BRAS, R0GCE3_9BRAS, R0GPY4_9BRAS, R0HDK0_9BRAS, R0HK54_9BRAS, R0HYW6_9BRAS -> Mixed, incl. Peptidase M10A, and Zn_pept
R0EZ36_9BRAS, R0F2L3_9BRAS, R0F324_9BRAS, R0F352_9BRAS, R0F3T1_9BRAS, R0F7Y5_9BRAS, R0G2Z0_9BRAS, R0GUI3_9BRAS, R0IKL7_9BRAS, R0ILR5_9BRAS, R0IR28_9BRAS -> Mixed, incl. NPC1-like, and Signaling by ALK
R0F2L3_9BRAS, R0F7Y5_9BRAS, R0GUI3_9BRAS, R0IKL7_9BRAS, R0ILR5_9BRAS -> NPC1-like, and Signaling by ALK
R0F2F3_9BRAS, R0G953_9BRAS, R0GDM9_9BRAS, R0GMD0_9BRAS, R0H0R7_9BRAS, R0H2D9_9BRAS, R0H3V9_9BRAS, R0H449_9BRAS, R0HK61_9BRAS, R0I388_9BRAS, R0IC73_9BRAS, R0IG69_9BRAS, R0IK63_9BRAS -> Mixed, incl. SOB-five-Like (SOFL) family, and Nucellin
R0GDM9_9BRAS, R0GMD0_9BRAS, R0H0R7_9BRAS, R0H2D9_9BRAS, R0IG69_9BRAS -> SOB-five-Like (SOFL) family
R0F2F3_9BRAS, R0H3V9_9BRAS, R0H449_9BRAS, R0I388_9BRAS, R0IK63_9BRAS -> Mixed, incl. Nucellin, and Protein of unknown function (DUF1645)
R0ETM8_9BRAS, R0EXG3_9BRAS, R0EYA8_9BRAS, R0F0F5_9BRAS, R0F0N3_9BRAS, R0F153_9BRAS, R0F4V3_9BRAS, R0F8D1_9BRAS, R0F9B5_9BRAS, R0FAV8_9BRAS, R0FBZ4_9BRAS, R0FCV3_9BRAS, R0FCV8_9BRAS, R0FD14_9BRAS, R0FEN2_9BRAS, R0FJ41_9BRAS, R0FL56_9BRAS, R0FU70_9BRAS, R0G0X1_9BRAS, R0G6Y3_9BRAS, R0G854_9BRAS, R0G8B3_9BRAS, R0G8Q6_9BRAS, R0GAS0_9BRAS, R0GBG9_9BRAS, R0GH68_9BRAS, R0GHQ0_9BRAS, R0GHT7_9BRAS, R0GNW3_9BRAS, R0GPN4_9BRAS, R0GPX4_9BRAS, R0GQF4_9BRAS, R0GQQ8_9BRAS, R0GQX3_9BRAS, R0GRV6_9BRAS, R0GRW1_9BRAS, R0GYX2_9BRAS, R0H1F1_9BRAS, R0H1V5_9BRAS, R0H338_9BRAS, R0H4H3_9BRAS, R0H5L0_9BRAS, R0H6D5_9BRAS, R0H751_9BRAS, R0HC02_9BRAS, R0HEK0_9BRAS, R0HFN7_9BRAS, R0HKJ6_9BRAS, R0HMW4_9BRAS, R0HPT0_9BRAS, R0I5P9_9BRAS, R0I5R7_9BRAS, R0I5W1_9BRAS, R0IAX0_9BRAS, R0IFE0_9BRAS, R0II66_9BRAS, R0IJ40_9BRAS, R0IKP5_9BRAS, R0INH4_9BRAS -> Mixed, incl. Histidine phosphatase superfamily, clade-1, and Kelch repeat type 1
R0ETM8_9BRAS, R0EXG3_9BRAS, R0EYA8_9BRAS, R0F0F5_9BRAS, R0F0N3_9BRAS, R0F153_9BRAS, R0F4V3_9BRAS, R0F8D1_9BRAS, R0F9B5_9BRAS, R0FAV8_9BRAS, R0FCV3_9BRAS, R0FCV8_9BRAS, R0FD14_9BRAS, R0FEN2_9BRAS, R0FJ41_9BRAS, R0FU70_9BRAS, R0G0X1_9BRAS, R0G6Y3_9BRAS, R0G854_9BRAS, R0G8B3_9BRAS, R0G8Q6_9BRAS, R0GAS0_9BRAS, R0GBG9_9BRAS, R0GH68_9BRAS, R0GHQ0_9BRAS, R0GHT7_9BRAS, R0GPN4_9BRAS, R0GPX4_9BRAS, R0GQF4_9BRAS, R0GQQ8_9BRAS, R0GRW1_9BRAS, R0GYX2_9BRAS, R0H1F1_9BRAS, R0H1V5_9BRAS, R0H338_9BRAS, R0H4H3_9BRAS, R0H5L0_9BRAS, R0H6D5_9BRAS, R0H751_9BRAS, R0HC02_9BRAS, R0HEK0_9BRAS, R0HKJ6_9BRAS, R0HMW4_9BRAS, R0HPT0_9BRAS, R0I5P9_9BRAS, R0I5R7_9BRAS, R0I5W1_9BRAS, R0IAX0_9BRAS, R0IFE0_9BRAS, R0IJ40_9BRAS, R0IKP5_9BRAS, R0INH4_9BRAS -> Mostly uncharacterized, incl. Histidine phosphatase superfamily, clade-1, and Potato inhibitor I family
R0ETM8_9BRAS, R0EXG3_9BRAS, R0EYA8_9BRAS, R0F0F5_9BRAS, R0F0N3_9BRAS, R0F153_9BRAS, R0F4V3_9BRAS, R0F8D1_9BRAS, R0F9B5_9BRAS, R0FAV8_9BRAS, R0FCV3_9BRAS, R0FCV8_9BRAS, R0FD14_9BRAS, R0FEN2_9BRAS, R0FJ41_9BRAS, R0G854_9BRAS, R0G8B3_9BRAS, R0G8Q6_9BRAS, R0GAS0_9BRAS, R0GHQ0_9BRAS, R0GHT7_9BRAS, R0GPN4_9BRAS, R0GPX4_9BRAS, R0GQF4_9BRAS, R0GQQ8_9BRAS, R0GRW1_9BRAS, R0H1F1_9BRAS, R0H1V5_9BRAS, R0H338_9BRAS, R0H4H3_9BRAS, R0H751_9BRAS, R0HC02_9BRAS, R0HKJ6_9BRAS, R0HMW4_9BRAS, R0I5P9_9BRAS, R0I5R7_9BRAS, R0I5W1_9BRAS, R0IJ40_9BRAS, R0IKP5_9BRAS, R0INH4_9BRAS -> Mostly uncharacterized, incl. Potato inhibitor I family, and Kelch
R0ETM8_9BRAS, R0EXG3_9BRAS, R0F0F5_9BRAS, R0F0N3_9BRAS, R0F4V3_9BRAS, R0F8D1_9BRAS, R0F9B5_9BRAS, R0FAV8_9BRAS, R0FCV3_9BRAS, R0FCV8_9BRAS, R0FD14_9BRAS, R0FJ41_9BRAS, R0G8B3_9BRAS, R0GAS0_9BRAS, R0GHQ0_9BRAS, R0GPX4_9BRAS, R0GQF4_9BRAS, R0GQQ8_9BRAS, R0GRW1_9BRAS, R0H1V5_9BRAS, R0H338_9BRAS, R0H4H3_9BRAS, R0H751_9BRAS, R0HC02_9BRAS, R0HKJ6_9BRAS, R0I5R7_9BRAS, R0I5W1_9BRAS, R0IJ40_9BRAS, R0IKP5_9BRAS, R0INH4_9BRAS -> Mostly uncharacterized, incl. Kelch, and Cholesterol transport
R0ETM8_9BRAS, R0EXG3_9BRAS, R0F0F5_9BRAS, R0F0N3_9BRAS, R0FD14_9BRAS, R0FJ41_9BRAS, R0GAS0_9BRAS, R0GHQ0_9BRAS, R0GPX4_9BRAS, R0GQF4_9BRAS, R0GQQ8_9BRAS, R0GRW1_9BRAS, R0H4H3_9BRAS, R0H751_9BRAS, R0IJ40_9BRAS, R0IKP5_9BRAS, R0INH4_9BRAS -> Mostly uncharacterized, incl. Thioredoxin-like 3-1/3-2, and UDP-xylose transmembrane transport
